CTP biosynthesis via de novo pathway in Prosthecomicrobium pneumaticum

Class: Pyrimidine metabolism. Proteins placed by automatic annotation (unreviewed entries).

Sub-pathway: UDP from UMP (UMPK route)
Step 1 of 1: UMP kinase (EC 2.7.4.22). Genes: pyrH (GGQ63_000363, A0A7W9CSX1)
  UMP + ATP = UDP + ADP [RHEA:24400]

Sub-pathway: CTP from UDP
Step 2 of 2: CTP synthase (glutamine hydrolyzing) (EC 6.3.4.2). Genes: pyrG (GGQ63_000012, A0A7W9CSS3)
  UTP + L-glutamine + ATP + H2O = CTP + L-glutamate + ADP + phosphate + 2 H(+) [RHEA:26426]
  UTP + NH4(+) + ATP = CTP + ADP + phosphate + 2 H(+) [RHEA:16597]
  L-glutamine + H2O = L-glutamate + NH4(+) [RHEA:15889]
